Organism: Physcomitrium patens
Source: MapMan bin assignment (MapMan store resource 542)

Genes assigned to this bin (1):
- pp3c20_10070v3.1

MapMan bin: DNA damage response > homologous recombination repair (HR) > Smc5-Smc6 complex > NSE1-NSE3-NSE4 subcomplex > ubiquitin ligase component NSE1
Identifier: 14.3.4.2.2
Parent bin: DNA damage response > homologous recombination repair (HR) > Smc5-Smc6 complex > NSE1-NSE3-NSE4 subcomplex
